# beta-Alanine metabolism - Amaranthus tricolor (tampala)
KEGG pathway atri00410
Organism: Amaranthus tricolor (tampala) (Eukaryotes > Plants > Eudicots > Amaranth family)
Derived from the reference map by orthology, which does not show that the pathway is active here.
Class: Metabolism > Metabolism of other amino acids

[Pyrimidine degradation, uracil => beta-alanine, thymine => 3-aminoisobutanoate (module M00046, complete in this genome)]
(1) Uracil <=> 5,6-Dihydrouracil. 5,6-Dihydrouracil + NADP+ <=> Uracil + NADPH + H+ (R00978, EC 1.3.1.2). Catalysed by dihydropyrimidine dehydrogenase (NADP+): 130802740.
(2) 5,6-Dihydrouracil <=> 3-Ureidopropionate. 5,6-Dihydrouracil + H2O <=> 3-Ureidopropionate (R02269, EC 3.5.2.2). Catalysed by dihydropyrimidinase: 130796798.
(3) 3-Ureidopropionate <=> beta-Alanine. 3-Ureidopropionate + H2O <=> beta-Alanine + CO2 + Ammonia (R00905, EC 3.5.1.6). Catalysed by beta-ureidopropionase: 130797346.
(4) New starting compound: Thymine => (R)-5,6-Dihydrothymine. (R)-5,6-Dihydrothymine + NADP+ <=> Thymine + NADPH + H+ (R01415, EC 1.3.1.2). Catalysed by dihydropyrimidine dehydrogenase (NADP+): 130802740.
(5) (R)-5,6-Dihydrothymine => (R)-3-Ureidoisobutyrate. (R)-5,6-Dihydrothymine + H2O <=> (R)-3-Ureidoisobutyrate (R03055, EC 3.5.2.2). Catalysed by dihydropyrimidinase: 130796798.
(6) (R)-3-Ureidoisobutyrate => (R)-3-Amino-2-methylpropanoate. (R)-3-Ureidoisobutyrate + H2O <=> (R)-3-Amino-2-methylpropanoate + CO2 + Ammonia (R04666, EC 3.5.1.6). Catalysed by beta-ureidopropionase: 130797346.

[Malonate semialdehyde pathway, propanoyl-CoA => acetyl-CoA (module M00013, partly present)]
(1) Propanoyl-CoA <=> Propenoyl-CoA. Propanoyl-CoA + Oxygen <=> Propenoyl-CoA + Hydrogen peroxide (R12356, EC 1.3.3.6). Catalysed by acyl-CoA oxidase: 130804752, 130820171, 130806765, 130801245.
(2) Propenoyl-CoA <=> 3-Hydroxypropionyl-CoA. 3-Hydroxypropionyl-CoA <=> Propenoyl-CoA + H2O (R03045, EC 4.2.1.17). Catalysed by enoyl-CoA hydratase: 130825223.
(3) 3-Hydroxypropionyl-CoA <=> 3-Hydroxypropanoate. 3-Hydroxypropanoate + CoA <=> 3-Hydroxypropionyl-CoA + H2O (R03158, EC 3.1.2.4). Catalysed by 3-hydroxyisobutyryl-CoA hydrolase: 130804621, 130824565, 130826753, 130814737, 130802904, 130804466.
(4) 3-Hydroxypropanoate <=> 3-Oxopropanoate. 3-Hydroxypropanoate + NAD+ <=> 3-Oxopropanoate + NADH + H+ (R01608, EC 1.1.1.59). Catalysed by 3-hydroxyisobutyrate/3-hydroxypropionate dehydrogenase: 130823881.
(5) 3-Oxopropanoate => Acetyl-CoA. 3-Oxopropanoate + CoA + NAD+ <=> Acetyl-CoA + CO2 + NADH + H+ (R00705, EC 1.2.1.18, 1.2.1.27). Catalysed by malonate-semialdehyde dehydrogenase (acetylating) / methylmalonate-semialdehyde dehydrogenase: 130806353. Alternatively: 3-Oxopropanoate + CoA + NADP+ <=> Acetyl-CoA + CO2 + NADPH + H+ (R00706, EC 1.2.1.18). Catalysed by malonate-semialdehyde dehydrogenase (acetylating) / methylmalonate-semialdehyde dehydrogenase: 130806353.

[Further reactions]
beta-Alanine => Pantothenate. ATP + (R)-Pantoate + beta-Alanine <=> AMP + Diphosphate + Pantothenate (R02473, EC 6.3.2.1). Catalysed by pantoate--beta-alanine ligase: 130813146.
L-Aspartate => beta-Alanine. L-Aspartate <=> beta-Alanine + CO2 (R00489, EC 4.1.1.15). Catalysed by glutamate decarboxylase: 130805050, 130820555, 130823126, 130823128, 130824387, 130799269, 130801267.
Malonyl-CoA => Acetyl-CoA. Malonyl-CoA <=> Acetyl-CoA + CO2 (R00233, EC 4.1.1.9). Catalysed by malonyl-CoA decarboxylase: 130814779.
Spermine => Spermidine + 3-Aminopropanal. Spermine + Oxygen + H2O <=> Spermidine + 3-Aminopropanal + Hydrogen peroxide (R09076, EC 1.5.3.16, 1.5.3.17). Catalysed by spermine oxidase: 130828247; polyamine oxidase: 130797957, 130802131; polyamine oxidase: 130806122, 130806580, 130817602.
3-Aminopropanal => beta-Alanine. 3-Aminopropanal + NAD+ + H2O <=> beta-Alanine + NADH + H+ (R00904, EC 1.2.1.3). Catalysed by aldehyde dehydrogenase (NAD+): 130820295, 130807550, 130807561, 130810381, 130828166, 130800133, 130828910; aldehyde dehydrogenase family 7 member A1: 130813767.
Spermidine => 1,3-Diaminopropane + 4-Aminobutyraldehyde. Spermidine + Oxygen + H2O <=> 1,3-Diaminopropane + 4-Aminobutyraldehyde + Hydrogen peroxide (R01914, EC 1.5.3.14). Catalysed by polyamine oxidase: 130797957, 130802131.
4-Aminobutyraldehyde => 4-Aminobutanoate. 4-Aminobutyraldehyde + NAD+ + H2O <=> 4-Aminobutanoate + NADH + H+ (R02549, EC 1.2.1.3). Catalysed by aldehyde dehydrogenase (NAD+): 130820295, 130807550, 130807561, 130810381, 130828166, 130800133, 130828910; aldehyde dehydrogenase family 7 member A1: 130813767.
1,3-Diaminopropane => 3-Aminopropanal. 1,3-Diaminopropane + Oxygen + H2O <=> 3-Aminopropanal + Ammonia + Hydrogen peroxide (R03139, EC 1.4.3.21). Catalysed by primary-amine oxidase: 130805152, 130820282, 130825294, 130800052.
Spermidine => 3-Aminopropanal. Spermidine + Oxygen + H2O <=> Putrescine + 3-Aminopropanal + Hydrogen peroxide (R09077, EC 1.5.3.17). Catalysed by polyamine oxidase: 130806122, 130806580, 130817602.

[Compounds on the reference map, across all species]
Acetyl-CoA; L-Aspartate; Malonyl-CoA; beta-Alanine; Propanoyl-CoA; Uracil; L-Histidine; 3-Oxopropanoate; Spermidine; 4-Aminobutanoate; Malonate; Carnosine; 5,6-Dihydrouracil; 4-Aminobutyraldehyde; Spermine; Propynoate; Pantothenate; Propenoyl-CoA; 1,3-Diaminopropane; 3-Hydroxypropanoate; N-Acetyl-beta-alanine; beta-Alanyl-N(pi)-methyl-L-histidine; beta-Alanyl-CoA; 3-Ureidopropionate; D-4'-Phosphopantothenate; Quinolinate; beta-Alanyl-L-arginine; beta-Alanyl-L-lysine; 3-Aminopropanal; 3-Hydroxypropionyl-CoA; beta-Nitropropanoate; 3-Aminopropiononitrile

[Modules complete in this genome]
Pyrimidine degradation, uracil => beta-alanine, thymine => 3-aminoisobutanoate (M00046)

[Related pathways]
Fatty acid biosynthesis; Pyrimidine metabolism; Alanine, aspartate and glutamate metabolism; Arginine and proline metabolism; Cyanoamino acid metabolism; Propanoate metabolism; Pantothenate and CoA biosynthesis
